Organism: Glycine max

Inferred computationally, by protein orthology, from the curated rice pathway; names of forms and residue numbers follow that pathway's proteins.

Steps, following the curated links (steps without a link are placed after those that make their inputs):

Reaction 1: glutamate 5-kinase
Reaction: L-Glu + ATP -> L-glutamate-5-phosphate + ADP
Compartment: cytosol
Catalysed by: Homologues of Glutamate 5-kinase/Glutamate-5-semialdehyde dehydrogenase (LOC_OS05G38150), glutamate 5-kinase activity (EC 2.7.2.11)
Where:
  L-Glu = L-glutamate(1-)
  L-glutamate-5-phosphate = L-gamma-glutamyl phosphate
  Homologues of Glutamate 5-kinase/Glutamate-5-semialdehyde dehydrogenase (LOC_OS05G38150) = any of LOC100800143, ALDH18B3, ALDH18B1, LOC100791063
Follows, from another pathway: Glutaminase
Next: step 2

Reaction 2: glutamate-5-semialdehyde dehydrogenase
Reaction: L-glutamate-5-phosphate + NADPH + H+ -> L-Glu5S + Pi + NADP+
Compartment: cytosol
Catalysed by: Homologues of Glutamate 5-kinase/Glutamate-5-semialdehyde dehydrogenase (LOC_OS05G38150), glutamate-5-semialdehyde dehydrogenase (NADP+) activity (EC 1.2.1.41)
Where:
  L-Glu5S = L-glutamic 5-semialdehyde zwitterion

Reaction 3: pyrroline-5-carboxylate reductase
Reaction: 1PYR-5COOH + NAD(P)H + H+ -> L-Pro + NAD(P)+
Compartment: cytosol
Catalysed by: Homologues of pyrroline-5-carboxylate reductase (LOC_OS01G71990.1), pyrroline-5-carboxylate reductase activity (EC 1.5.1.2)
Where:
  1PYR-5COOH = (S)-1-pyrroline-5-carboxylate
  NAD(P)H = any of NADH, NADPH
  L-Pro = L-proline zwitterion
  NAD(P)+ = any of NAD+, NADP+
  Homologues of pyrroline-5-carboxylate reductase (LOC_OS01G71990.1) = any of LOC100784362, P5CR

Members (6): ALDH18B1, ALDH18B3, LOC100784362, LOC100791063, LOC100800143, P5CR

Pathway: Proline biosynthesis I
Plant Reactome R-GMA-1119631; GO: L-proline biosynthetic process (GO:0055129)

Part of: Amino acid biosynthesis